A KEGG organism pathway
Organism: Burkholderia metallica (Prokaryotes > Bacteria > Betaproteobacteria > Burkholderia)
The steps and any description are KEGG's general ones. This genome's genes are matched to them by orthology.

Genes:
WJ16_15540: flagellar hook-basal body protein FliE [K02408]
WJ16_15545: flagellar M-ring protein FliF [K02409]
fliG (WJ16_15550): flagellar motor switch protein G [K02410]
WJ16_15555: flagellar assembly protein FliH [K02411]
WJ16_15560: flagellar protein export ATPase FliI [K02412; EC 7.4.2.8]
WJ16_15565: flagellar export protein FliJ [K02413]
WJ16_15570: flagellar hook-length control protein [K02414]
WJ16_00220: flagellar basal body-associated protein FliL [K02415]
fliM (WJ16_00215): flagellar motor switch protein FliM [K02416]
WJ16_00210: flagellar motor switch protein FliN [K02417]
WJ16_00205: flagellar biosynthesis protein FliO [K02418]
fliP (WJ16_00200): flagellar biosynthesis protein flip [K02419]
WJ16_00195: flagellar biosynthetic protein FliQ [K02420]
WJ16_00190: flagellar biosynthetic protein FliR [K02421]
WJ16_00950: flagellar biosynthesis protein FlhA [K02400]
WJ16_00945: flagellar biosynthetic protein FlhB [K02401]
WJ16_15340: flagellar biosynthesis protein FlgA [K02386]
flgB (WJ16_15335): flagellar biosynthesis protein FlgB [K02387]
flgC (WJ16_15330): flagellar basal-body rod protein FlgC [K02388]
WJ16_15325: flagellar biosynthesis protein FlgD [K02389]
flgE (WJ16_15320): flagellar biosynthesis protein FlgE [K02390]
flgE (WJ16_23875): flagellar biosynthesis protein FlgE [K02390]
flgF (WJ16_15315): flagellar biosynthesis protein FlgF [K02391]
flgG (WJ16_15310): flagellar basal-body rod protein FlgG [K02392]
WJ16_15305: flagellar biosynthesis protein FlgH [K02393]
WJ16_15300: flagellar biosynthesis protein FlgI [K02394]
flgJ (WJ16_15295): flagellar biosynthesis protein FlgJ [K02395]
flgK (WJ16_15285): flagellar biosynthesis protein FlgK [K02396]
flgL (WJ16_15280): flagellar biosynthesis protein FlgL [K02397]
WJ16_00825: flagellin [K02406]
WJ16_00820: flagellar hook protein FliD [K02407]
WJ16_15535: flagellar protein FliS [K02422]
WJ16_00815: hypothetical protein [K02423]
WJ16_15530: flagellar biosynthesis protein FliT [K02423]
WJ16_00875: flagellar motor stator protein MotA [K02556]
WJ16_22775: flagellar motor protein MotA [K02556]
WJ16_00880: flagellar motor protein MotB [K02557]
WJ16_22780: motility protein B [K02557]
WJ16_15345: flagellar biosynthesis anti-sigma factor FlgM [K02398]
WJ16_15350: flagellar biosynthesis protein FlgN [K02399]
WJ16_01890: cysteine ABC transporter substrate-binding protein [K02424]
WJ16_07530: cysteine ABC transporter substrate-binding protein [K02424]
WJ16_15930: amino acid ABC transporter substrate-binding protein [K02424]
WJ16_23550: RNA polymerase subunit sigma [K03086]
WJ16_24770: RNA polymerase subunit sigma-70 [K03086]
WJ16_30230: RNA polymerase subunit sigma-70 [K03086]
WJ16_00865: transcriptional regulator [K02403]
WJ16_17480: hypothetical protein [K02403]
WJ16_00870: transcriptional regulator [K02402]
WJ16_14220: RNA polymerase sigma-54 factor [K03092]
WJ16_18100: RNA polymerase sigma-54 factor [K03092]
WJ16_00965: RNA polymerase subunit sigma-70 [K02405]

The pathway described above: Flagellar assembly - Burkholderia metallica
KEGG pathway bmec02040
Class: Cellular Processes > Cell motility
